Carbohydrate-active enzymes of one genome, by CAZy family (locus or protein name [GenBank protein]).
Glycoside Hydrolases (GH) in 37 proteins; GlycosylTransferases (GT) in 52 proteins; Polysaccharide Lyases (PL) in 9 proteins; Carbohydrate Esterases (CE) in 2 proteins; Auxiliary Activitys (AA) in 1 proteins; Carbohydrate-Binding Modules (CBM) in 9 proteins

GH1 (1): KHW14_13315 [QVI83337.1]
GH3 (5): KHW14_10415 (NagZ) [QVI87723.1]; KHW14_11270 [QVI87882.1]; KHW14_19045 [QVI88427.1]; KHW14_21385 (BglX) [QVI84837.1]; KHW14_15895 [QVI83814.1]
GH13 (4): KHW14_14565 [QVI83568.1]; KHW14_13070 (TreS) [QVI88216.1]; KHW14_14560 (TreS) [QVI83567.1]; KHW14_12340 [QVI88082.1]
GH15 (2): KHW14_12385 [QVI88091.1]; KHW14_11720 [QVI87967.1]
GH17+GT2 (1): KHW14_07070 [QVI87104.1]
GH18+CBM12 (1): KHW14_25085 [QVI85515.1]
GH19 (1): KHW14_24325 [QVI85373.1]
GH23 (3): KHW14_10350 [QVI87711.1]; KHW14_17180 [QVI84063.1]; KHW14_06735 (MltF) [QVI87039.1]
GH23+CBM50+CBM50+CBM50 (1): KHW14_08815 [QVI87425.1]
GH33 (1): KHW14_18875 [QVI84378.1]
GH39 (3): KHW14_00990 [QVI85968.1]; KHW14_10290 [QVI87699.1]; KHW14_10700 [QVI88348.1]
GH68 (1): KHW14_16965 [QVI84021.1]
GH73 (1): KHW14_18645 (FlgJ) [QVI84336.1]
GH77 (1): KHW14_12345 (MalQ) [QVI88083.1]
GH102 (1): KHW14_04455 [QVI86618.1]
GH103 (2): KHW14_23560 [QVI85234.1]; KHW14_23590 (MltB) [QVI85239.1]
GH128 (1): KHW14_15880 [QVI83812.1]
GH186 (2): KHW14_01000 [QVI85970.1]; KHW14_02545 [QVI86254.1]
GHnc (2): KHW14_08275 (MltG) [QVI87325.1]; KHW14_23585 [QVI85238.1]
GT1 (1): KHW14_14305 [QVI83520.1]
GT2 (12): KHW14_06310 [QVI86958.1]; KHW14_02550 (MdoH) [QVI86255.1]; KHW14_18625 [QVI84332.1]; KHW14_05915 (Alg8) [QVI88307.1]; KHW14_05200 [QVI86752.1]; KHW14_10735 [QVI87786.1]; KHW14_04570 [QVI86639.1]; KHW14_24715 (ArnC) [QVI85447.1]; KHW14_10710 [QVI87781.1]; KHW14_16780 [QVI83985.1]; KHW14_05165 [QVI86745.1]; KHW14_05140 [QVI88297.1]
GT2+GT2 (4): KHW14_05180 [QVI86748.1]; KHW14_18630 [QVI84333.1]; KHW14_05150 [QVI86742.1]; KHW14_04555 [QVI86636.1]
GT2+GT2+GTnc (1): KHW14_18750 [QVI84356.1]
GT4 (12): KHW14_21510 [QVI88459.1]; KHW14_10295 [QVI87700.1]; KHW14_03220 [QVI86384.1]; KHW14_05575 [QVI86825.1]; KHW14_03255 [QVI86391.1]; KHW14_10280 [QVI87697.1]; KHW14_10285 [QVI87698.1]; KHW14_19515 [QVI84491.1]; KHW14_13305 (fragment) [QVI83335.1]; KHW14_10690 [QVI87778.1]; KHW14_10695 [QVI87779.1]; KHW14_10705 [QVI87780.1]
GT5 (1): KHW14_12355 (GlgA) [QVI88085.1]
GT9 (2): KHW14_03215 (WaaC) [QVI86383.1]; KHW14_03210 (WaaF) [QVI86382.1]
GT19 (1): KHW14_07190 (LpxB) [QVI87128.1]
GT28 (1): KHW14_22015 (MurG) [QVI84950.1]
GT30 (1): KHW14_03320 (WaaA) [QVI86403.1]
GT35 (1): KHW14_02530 [QVI86251.1]
GT51 (4): KHW14_02435 [QVI86233.1]; KHW14_04960 (MrcB) [QVI86711.1]; KHW14_02860 (MtgA) [QVI86314.1]; KHW14_23390 (PbpC) [QVI88477.1]
GT73 (1): KHW14_14520 [QVI83561.1]
GT83 (1): KHW14_24730 (ArnT) [QVI85450.1]
GT104 (1): KHW14_19550 (EarP) [QVI84498.1]
GT119 (2): KHW14_22020 (FtsW) [QVI88467.1]; KHW14_23595 (RodA) [QVI88481.1]
GTnc (4): KHW14_14810 [QVI88388.1]; KHW14_05690 [QVI86845.1]; KHW14_12310 [QVI88076.1]; KHW14_03270 [QVI86393.1]
PL1 (3): KHW14_13995 [QVI88381.1]; KHW14_14070 [QVI83474.1]; KHW14_15710 [QVI83785.1]
PL3 (1): KHW14_11160 [QVI87860.1]
PL4 (1): KHW14_14000 [QVI83460.1]
PL5 (1): KHW14_05885 [QVI86877.1]
PL7 (2): KHW14_03055 [QVI86353.1]; KHW14_09810 [QVI88337.1]
PL8 (1): KHW14_08060 [QVI87284.1]
CE4 (1): KHW14_09490 (PuuE) [QVI87553.1]
CE11 (1): KHW14_21985 [QVI84944.1]
AA10 (1): KHW14_12910 [QVI88188.1]
CBM48+GH13 (3): KHW14_12350 (TreZ) [QVI88084.1]; KHW14_14555 (GlgB) [QVI83566.1]; KHW14_12330 (GlgX) [QVI88080.1]
CBM50 (4): KHW14_07275 [QVI87143.1]; KHW14_03495 [QVI86436.1]; KHW14_01695 (LysM) [QVI86093.1]; KHW14_00635 [QVI85903.1]

The entry described above is Pseudomonas viridiflava U625.